NAD metabolism in Pantoea agglomerans P10c
Subsystem of AGORA2 Pantoea agglomerans P10c, a genome-scale metabolic model of Pantoea agglomerans P10c, version 2.01. It holds 18 reactions and 14 genes.
Reactions are grouped by the subsystem they have in other AGORA2 strains.

reaction | equation | compartment | EC | gene rule | PMID
L-aspartate oxidase | L-aspartate + Water + O2 -> Hydrogen peroxide + Ammonium + Oxaloacetate | cytoplasm | 1.4.3.16 | Pantoea_agglomerans_P10c__.RAST.CDS.4282 | -
L-aspartate oxidase | L-aspartate + Fumarate -> proton + Iminoaspartate + Succinate | cytoplasm | 1.4.3.16 | - | -
quinolinate synthase | Dihydroxyacetone phosphate + Iminoaspartate -> 2 Water + hydrogenphosphate + quinolinate(2-) | cytoplasm | 4.1.99.- | Pantoea_agglomerans_P10c__.RAST.CDS.2498 | -
Nicotinate-Nucleotide Diphosphorylase (Carboxylating) | 2 proton + 5-Phospho-alpha-D-ribose 1-diphosphate + quinolinate(2-) -> Carbon dioxide + Nicotinate D-ribonucleotide + Diphosphate | cytoplasm | 2.4.2.19 | Pantoea_agglomerans_P10c__.RAST.CDS.2053 | -
Nicotinate-Nucleotide Adenylyltransferase | ATP + proton + Nicotinate D-ribonucleotide -> Deamino-NAD+ + Diphosphate | cytoplasm | 2.7.7.1, 2.7.7.18 | Pantoea_agglomerans_P10c__.RAST.CDS.2432 | -
NAD synthase (nh3) | ATP + Deamino-NAD+ + Ammonium -> AMP + proton + Nicotinamide adenine dinucleotide + Diphosphate | cytoplasm | 6.3.1.5, 6.3.5.1 | Pantoea_agglomerans_P10c__.RAST.CDS.3072 | -
Nicotinate-nucleotide dimethylbenzimidazole phosphoribosyltransferase | 5,6-Dimethylbenzimidazole + Nicotinate D-ribonucleotide -> N1-(5-Phospho-alpha-D-ribosyl)-5,6-dimethylbenzimidazole + proton + Nicotinate | cytoplasm | 2.4.2.21 | - | -
NAPRTase | proton + Nicotinate + 5-Phospho-alpha-D-ribose 1-diphosphate -> Nicotinate D-ribonucleotide + Diphosphate | cytoplasm | 2.4.2.11 | Pantoea_agglomerans_P10c__.RAST.CDS.2732 | -
Nicotinate D-Ribonucleotide Phosphohydrolase | Water + Nicotinate D-ribonucleotide -> Nicotinate D-ribonucleoside + hydrogenphosphate | cytoplasm | 3.1.3.-, 3.1.3.5 | Pantoea_agglomerans_P10c__.RAST.CDS.2348 | -
nucleotide phosphatase | proton + Nicotinate + alpha-D-Ribose 1-phosphate <-> Nicotinate D-ribonucleoside + hydrogenphosphate | cytoplasm | 2.4.2.1 | Pantoea_agglomerans_P10c__.RAST.CDS.785 | -
L-aspartate oxidase | L-aspartate + O2 -> Hydrogen peroxide + proton + Iminoaspartate | cytoplasm | 1.4.3.16 | Pantoea_agglomerans_P10c__.RAST.CDS.4282 | -
NAD Kinase | ATP + Nicotinamide adenine dinucleotide -> ADP + proton + Nicotinamide adenine dinucleotide phosphate | cytoplasm | 2.7.1.23 | Pantoea_agglomerans_P10c__.RAST.CDS.4288 | -
NAD kinase (dTTP) | dTTP + Nicotinamide adenine dinucleotide -> dTDP + proton + Nicotinamide adenine dinucleotide phosphate | cytoplasm | 2.7.1.23 | Pantoea_agglomerans_P10c__.RAST.CDS.4288 | -
nicotinamide-nucleotide adenylyltransferase | ATP + proton + NMN -> Nicotinamide adenine dinucleotide + Diphosphate | cytoplasm | 2.7.7.1, 2.7.7.18 | Pantoea_agglomerans_P10c__.RAST.CDS.739 | -
NMN phosphatase | ADP + proton + NMN -> ATP + N-Ribosylnicotinamide | cytoplasm | 3.1.3.2 | Pantoea_agglomerans_P10c__.RAST.CDS.739 | -
Purine-Nucleoside Phosphorylase | hydrogenphosphate + N-Ribosylnicotinamide <-> proton + Nicotinamide + alpha-D-Ribose 1-phosphate | cytoplasm | 2.4.2.-, 2.4.2.1 | Pantoea_agglomerans_P10c__.RAST.CDS.785 | -
nicotinamidase | Water + Nicotinamide -> Nicotinate + Ammonium | cytoplasm | 3.5.1.19 | Pantoea_agglomerans_P10c__.RAST.CDS.3528 | -
NAD(P) transhydrogenase (B-specific) | Nicotinamide adenine dinucleotide + Nicotinamide adenine dinucleotide phosphate - reduced <-> Nicotinamide adenine dinucleotide - reduced + Nicotinamide adenine dinucleotide phosphate | cytoplasm | 1.6.1.1 | Pantoea_agglomerans_P10c__.RAST.CDS.1279 or Pantoea_agglomerans_P10c__.RAST.CDS.3398 or Pantoea_agglomerans_P10c__.RAST.CDS.3397 | -